Pathway: Amino sugar and nucleotide sugar metabolism - Candidatus Doolittlea endobia
KEGG pathway den00520
Organism: Candidatus Doolittlea endobia (Prokaryotes > Bacteria > Enterobacteria > Doolittlea)
Derived from the reference map by orthology, which does not show that the pathway is active here.
Class: Metabolism > Glycan biosynthesis and metabolism

Reactions
* UDP-N-acetyl-alpha-D-glucosamine => UDP-N-acetyl-3-(1-carboxyvinyl)-D-glucosamine. Phosphoenolpyruvate + UDP-N-acetyl-alpha-D-glucosamine <=> UDP-N-acetyl-3-(1-carboxyvinyl)-D-glucosamine + Orthophosphate (R00660, EC 2.5.1.7). Catalysed by UDP-N-acetylglucosamine 1-carboxyvinyltransferase: murA (MHIR_DE00033).
* UDP-N-acetyl-3-(1-carboxyvinyl)-D-glucosamine => UDP-N-acetylmuramate. UDP-N-acetylmuramate + NAD+ <=> UDP-N-acetyl-3-(1-carboxyvinyl)-D-glucosamine + NADH + H+ (R03191, EC 1.3.1.98). Catalysed by UDP-N-acetylmuramate dehydrogenase: murB (MHIR_DE00245).
* UDP-N-acetyl-3-(1-carboxyvinyl)-D-glucosamine => UDP-N-acetylmuramate. UDP-N-acetylmuramate + NADP+ <=> UDP-N-acetyl-3-(1-carboxyvinyl)-D-glucosamine + NADPH + H+ (R03192, EC 1.3.1.98). Catalysed by UDP-N-acetylmuramate dehydrogenase: murB.
* alpha-D-Glucose => alpha-D-Glucose 6-phosphate. ATP + alpha-D-Glucose <=> ADP + alpha-D-Glucose 6-phosphate (R01786, EC 2.7.1.2). Catalysed by glucokinase: glk (MHIR_DE00085).
* alpha-D-Glucose 6-phosphate <=> beta-D-Fructose 6-phosphate (R02740, EC 5.3.1.9). Catalysed by glucose-6-phosphate isomerase: pgi (MHIR_DE00549).
* alpha-D-Glucose 6-phosphate <=> D-Fructose 6-phosphate (R13199, EC 5.3.1.9). Catalysed by glucose-6-phosphate isomerase: pgi.
